One CAZy family.
Mechanism: Retaining (inferred) e
3D Structure Status: 5-fold β-propeller
Catalytic Nucleophile/Base: Tyr+Glu
Catalytic Proton Donor: Glu

Activities (name, then the residues and bonds around the reacting bond, then the reactant):
EC 3.2.1.-: rhamnogalacturonan II endo-b-2,3-(2-keto)-(3-deoxy)-lyxo-heptulosaric acid hydrolase [bLAraf 1,5 bDDhap 2,3 aDGalpA 1,4 aDGalpA H2O
Characterized enzymes:
bimodular 2-keto-3-deoxy-D-lyxo-heptulosaric acid (Dha) hydrolase / β-L-arabinofuranosidase (cleaves L-Araf-β-1,5-D-Dha) (BT_1020; BT1020), EC 3.2.1.- - Bacteroides thetaiotaomicron VPI-5482; GenBank AAO76127.1; UniProt Q8A8Z7; PDB 5MQR, 5MQS

Name of this entry: Glycoside Hydrolase family GH143.